Organism: Trichophyton interdigitale MR816. Proteins placed by automatic annotation (unreviewed entries).

Sub-pathway: L-homocysteine from S-adenosyl-L-homocysteine
Step 1 of 1: adenosylhomocysteinase (EC 3.13.2.1). Genes: H109_00221 (A0A059JK73)
  S-adenosyl-L-homocysteine + H2O = L-homocysteine + adenosine [RHEA:21708]

Pathway: L-homocysteine biosynthesis (amino-acid biosynthesis) in Trichophyton interdigitale MR816.
